A KEGG organism pathway
Organism: Terriglobus roseus (Prokaryotes > Bacteria > Acidobacteriota > Terriglobus)
The steps and any description are KEGG's general ones. This genome's genes are matched to them by orthology.

[Reactions]
- di-trans,poly-cis-Undecaprenyl diphosphate => di-trans,poly-cis-Undecaprenyl phosphate. di-trans,poly-cis-Undecaprenyl diphosphate + H2O <=> di-trans,poly-cis-Undecaprenyl phosphate + Orthophosphate (R05627, EC 3.6.1.27). Catalysed by undecaprenyl-diphosphatase: Terro_3314.
- N-Acetyl-alpha-D-glucosaminyl-diphospho-ditrans,octacis-undecaprenol + UDP-N-acetyl-D-mannosamine => N-Acetyl-beta-D-mannosaminyl-(1->4)-N-acetyl-alpha-D-glucosaminyl-diphospho-ditrans,octacis-undecaprenol. UDP-N-acetyl-D-mannosamine + N-Acetyl-alpha-D-glucosaminyl-diphospho-ditrans,octacis-undecaprenol <=> N-Acetyl-beta-D-mannosaminyl-(1->4)-N-acetyl-alpha-D-glucosaminyl-diphospho-ditrans,octacis-undecaprenol + UDP (R06129, EC 2.4.1.187). Catalysed by N-acetylglucosaminyldiphosphoundecaprenol N-acetyl-beta-D-mannosaminyltransferase: Terro_1200.

This pathway is Teichoic acid biosynthesis - Terriglobus roseus.
KEGG pathway trs00552
Class: Metabolism > Glycan biosynthesis and metabolism
